A KEGG organism pathway
Organism: Cryptosporidium parvum (Eukaryotes > Protists > Alveolates > Apicomplexans)
Derived from the reference map by orthology, which does not show that the pathway is active here.

[Genes]
  26S proteasomal subunit S3 (cgd8_4060): PINT domain containing protein [K03033]
  cgd5_2360: p27 like 26S proteasomal subunit with a PDZ domain [K06693]
  cgd1_1530: Rpn5 like 26S proteasomal regulatory subunit 12, PINT domain containing protein [K03035]
  cgd6_3590: 26S proteasome regulatory subunit Rpn6-like; PINT domain containing protein [K03036]
  cgd2_2210: proteasome regulatory subunit Rpn7/26S proteasome subunit 6, PINT domain containing protein [K03037]
  cgd7_2900: 26S proteasome regulatory subunit, inactive JAB domain protein [K03038]
  cgd2_1020: proteasome regulatory subunit Rpn9, PINT domain [K03039]
  cgd6_3270: 26S proteasome-associated Mov34/MPN/PAD-1 family. JAB domain. [K03030]
  cgd2_3370: proteasome regulatory subunit Rpn12 family [K03031]
  cgd4_530: 26S proteasome regulatory subunit 5a with a vWA domain and two ubiquitin interacting motifs (UIM) [K03029]
  cgd8_570: proteasome regulatory subunit S2 (RPN1) [K03028]
  cgd4_3950: RPN2/26s proteasome regulatory subunit [K03032]
  cgd5_480: hypothetical protein [K06691]
  cgd6_4350: 26S proteasome regulatory subunit 7 (RPT1)-like. AAA atpase [K03061]
  cgd4_1170: 26S proteasome regulatory subunit S4 like AAA ATpase [K03062]
  cgd6_920: 26s protease regulatory subunit 8 [K03066]
  cgd8_840: 26S proteasome regulatory subunit S10b like AAA+ ATpase [K03064]
  cgd2_1350: 26S proteasome regulatory subunit, S6a like AAA ATpase [K03065]
  cgd4_2540: 26S proteasome regulatory subunit 26b like AAA ATpase [K03063]
  cgd8_3090: proteasome activator p28/ Ki autoantigen [K06697]
  cgd3_2170: proteasome subunit alpha1 [K02730; EC 3.4.25.1]
  cgd7_3660: proteasome subunit alpha2, protease of the acylase family and NTN hydrolase fold [K02726; EC 3.4.25.1]
  cgd4_250: proteasome subunit alpha type 4, NTN hydrolase fold [K02728; EC 3.4.25.1]
  cgd2_1440: proteasome regulatory subunit, NTN hydrolase fold [K02731; EC 3.4.25.1]
  cgd5_1820: proteasome subunit alpha type 5 [K02729; EC 3.4.25.1]
  cgd2_2050: proteasome subunit alpha type 1, NTN hydrolase [K02725; EC 3.4.25.1]
  cgd3_2200: proteasome subunit alpha type 3, NTN hydrolase fold [K02727; EC 3.4.25.1]
  cgd2_860: Pre3p/proteasome regulatory subunit beta type 6, NTN hydrolase fold [K02738; EC 3.4.25.1]
  cgd3_2530: PUP1/proteasome subunit beta type 7, NTN hydrolase fold [K02739; EC 3.4.25.1]
  cgd2_530: possible proteasome component [K02735; EC 3.4.25.1]
  cgd1_420: 20S proteasome beta subunit D2 (PBD2) [K02734; EC 3.4.25.1]
  Pre2p/proteasome subunit beta type 5 (cgd5_4210): NTN hydrolase fold [K02737; EC 3.4.25.1]
  cgd1_2490: proteasome subunit beta type 1 [K02732; EC 3.4.25.1]
  proteasome subunit beta7 (cgd5_3220): NTN hydrolase fold [K02736; EC 3.4.25.1]

This pathway is Proteasome - Cryptosporidium parvum.
KEGG pathway cpv03050
Class: Genetic Information Processing > Folding, sorting and degradation

The proteasome is a protein-destroying apparatus involved in many essential cellular functions, such as regulation of cell cycle, cell differentiation, signal transduction pathways, antigen processing for appropriate immune responses, stress signaling, inflammatory responses, and apoptosis. It is capable of degrading a variety of cellular proteins in a rapid and timely fashion and most substrate proteins are modified by ubiquitin before their degradation by the proteasome. The proteasome is a large protein complex consisting of a proteolytic core called the 20S particle and ancillary factors that regulate its activity in various ways. The most common form is the 26S proteasome containing one 20S core particle and two 19S regulatory particles that enable the proteasome to degrade ubiquitinated proteins by an ATP-dependent mechanism. Another form is the immunoproteasome containing two 11S regulatory particles, PA28 alpha and PA28 beta, which are induced by interferon gamma under the conditions of intensified immune response. Other regulatory particles include PA28 gamma and PA200. Although PA28 gamma also belongs to a family of activators of the 20S proteasome, it is localized within the nucleus and forms a homoheptamer. PA28 gamma has been implicated in the regulation of cell cycle progression and apoptosis. PA200 has been identified as a large nuclear protein that stimulates proteasomal hydrolysis of peptides.

[Related pathways]
  Ubiquitin mediated proteolysis
